Acetyl-CoA biosynthesis in Moesziomyces aphidis

Class: Metabolic intermediate biosynthesis. Proteins placed by automatic annotation (unreviewed entries).

Sub-pathway: acetyl-CoA from acetate
Step 1 of 2: acetate kinase (EC 2.7.2.1). Genes: PaG_04038 (W3VMD3)
  acetate + ATP = acetyl phosphate + ADP [RHEA:11352]
